N(7)-methylguanine-tRNA biosynthesis in Marinoscillum furvescens DSM 4134

Class: tRNA modification. Proteins placed by automatic annotation (unreviewed entries).

Member: tRNA (guanine(46)-N(7))-methyltransferase (EC 2.1.1.33). Genes: trmB (C7460_11932, A0A3D9KYP8)
  guanosine(46) in tRNA + S-adenosyl-L-methionine = N(7)-methylguanosine(46) in tRNA + S-adenosyl-L-homocysteine [RHEA:42708]
